Glycogen biosynthesis in Paenibacillus kribbensis

Class: Glycan biosynthesis. Proteins placed by automatic annotation (unreviewed entries).

Member: glucose-1-phosphate adenylyltransferase (EC 2.7.7.27). Genes: glgC (B4V02_11595, A0A222WNI3), glgC (B4V02_14530, A0A222WP64)
  alpha-D-glucose 1-phosphate + ATP + H(+) = ADP-alpha-D-glucose + diphosphate [RHEA:12120]
Member: starch synthase (EC 2.4.1.21). Genes: glgA (B4V02_11605, A0A222WNA4)
  [(1->4)-alpha-D-glucosyl](n) + ADP-alpha-D-glucose = [(1->4)-alpha-D-glucosyl](n+1) + ADP + H(+) [RHEA:18189]
Other members. Genes: glgB (B4V02_11600, A0A222WMU7)
